A KEGG organism pathway
Organism: Microbacterium phosphatis (Prokaryotes > Bacteria > Actinomycetota > Microbacterium)
Projected from a reference pathway through KEGG orthologs, so not all of it need apply to this organism.
Only part of this genome's gene assignments is listed here.

[Reactions]
- D-Ribose 5-phosphate + D-Glyceraldehyde 3-phosphate + L-Glutamine => Pyridoxal phosphate. D-Ribose 5-phosphate + D-Glyceraldehyde 3-phosphate + L-Glutamine <=> Pyridoxal phosphate + L-Glutamate + 3 H2O + Orthophosphate (R10089, EC 4.3.3.6). Catalysed by pyridoxal 5'-phosphate synthase pdxS subunit: pdxS (ACOKGD_08185).

Name of this pathway: Vitamin B6 metabolism - Microbacterium phosphatis
KEGG pathway mphs00750
Class: Metabolism > Metabolism of cofactors and vitamins
